D-Alanine metabolism in Rickettsia montanensis (strain OSU 85-930)
Subsystem of Path2Models BMID000000141591, a genome-scale metabolic model of Rickettsia montanensis (strain OSU 85-930). It holds 2 reactions and 2 genes.
The model assigns no subsystems; reactions are grouped by the KEGG pathway of their KEGG reaction, so a group may be only a fragment of its pathway. Arrows are two-way because the pipeline did not curate directions.

1. D-alanine:D-alanine ligase (ADP-forming) (MNXR614_i), EC 6.3.2.4
   H(+) + D-alanyl-D-alanine + ADP + phosphate <-> 2 D-alanine zwitterion + ATP  (intracellular)
   Genes: MCI_05875

2. alanine racemase (MNXR626_i), EC 5.1.1.1
   D-alanine zwitterion <-> L-alanine zwitterion  (intracellular)
   Genes: MCI_04845